EMBL GEMs Thermodesulfobacterium hveragerdense DSM 12571: Cysteine Metabolism
Organism: Thermodesulfobacterium hveragerdense DSM 12571
11 reactions and 9 genes.
The model file names no subsystems; reactions are grouped by the subsystem or pathway that their identifiers have in BiGG, VMH, KEGG or MetaCyc, so a group may be only a fragment of its pathway.

reaction | equation | compartment | EC | gene rule | PMID
AMPTASECG: Alanyl aminopeptidase (cys-gly) | Cys-Gly + H2O -> L-Cysteine + Glycine | cytosol | 3.4.13.18 | WP_038041767.1 | -
AHSERL4: Cysteine synthase  Thiosulfate | O-Acetyl-L-serine + Reduced thioredoxin + Thiosulfate <-> Acetate + L-Cysteine + H+ + Sulfite + Oxidized thioredoxin | cytosol | 2.5.1.47, 2.5.1.49, 4.2.99.8 | - | -
CYSDSF: Cysteine desulfurase | L-Cysteine -> L-Alanine + Sulfur | cytosol | - | WP_038041767.1 | -
CYSTA: Cysteine transaminase | 2-Oxoglutarate + L-Cysteine <-> L-Glutamate + Mercaptopyruvate | cytosol | 2.6.1.3 | WP_028841881.1 | -
SADT2: Sulfate adenyltransferase | ATP + GTP + H2O + Sulfate -> Adenosine 5'-phosphosulfate + GDP + Phosphate + Diphosphate | cytosol | 2.7.7.4 | WP_028841295.1 | -
ADSK: Adenylyl-sulfate kinase | Adenosine 5'-phosphosulfate + ATP -> ADP + H+ + 3'-Phosphoadenylyl sulfate | cytosol | 2.7.1.25 | WP_028840862.1 or WP_051173261.1 or WP_083960856.1 | -
PAPSR: Phosphoadenylyl-sulfate reductase (thioredoxin) | 3'-Phosphoadenylyl sulfate + Reduced thioredoxin -> 2 H+ + Adenosine 3',5'-bisphosphate + Sulfite + Oxidized thioredoxin | cytosol | 1.8.4.8 | WP_028841129.1 | -
BPNT: 3',5'-bisphosphate nucleotidase | H2O + Adenosine 3',5'-bisphosphate -> AMP + Phosphate | cytosol | 3.1.3.7 | - | -
SERAT: Serine O-acetyltransferase | Acetyl-CoA + L-Serine <-> O-Acetyl-L-serine + CoA | cytosol | 2.3.1.30 | - | -
CYSS: Cysteine synthase | O-Acetyl-L-serine + Hydrogen sulfide -> Acetate + L-Cysteine + H+ | cytosol | 2.5.1.65 | WP_028841450.1 | -
SLCYSS: O-acetyl-L-serine sulfhydrylase | O-Acetyl-L-serine + Thiosulfate -> Acetate + S-Sulfo-L-cysteine | cytosol | 2.5.1.47 | WP_028840654.1 | -